DNA damage response > DNA repair mechanisms > mismatch repair (MMR) > MSH2-x mismatch repair heterodimers > MSH2 component
Chondrus crispus, MapMan bin assignment (Mercator4 X4, Ensembl Plants 39)

Identifier: 14.5.4.1.1
Parent bin: DNA damage response > DNA repair mechanisms > mismatch repair (MMR) > MSH2-x mismatch repair heterodimers

Genes assigned to this bin (1):
- CHC_T00003068001 (hypothetical protein)
